MapMan bin: Lipid metabolism > lipid degradation > glycerol metabolism > glycerol kinase
Species: Panicum hallii
Database: MapMan bin assignment (PLAZA 5.0)
Identifier: 5.7.4.2
Parent bin: Lipid metabolism > lipid degradation > glycerol metabolism

Genes assigned to this bin (1):
- Pahal.7G314600
